Organism: Nocardia fluminea. Proteins placed by automatic annotation (unreviewed entries).

Sub-pathway: cob(II)yrinate a,c-diamide from precorrin-2 (aerobic route)
Step 9 of 10: hydrogenobyrinic acid a,c-diamide synthase (glutamine-hydrolyzing) (EC 6.3.5.9). Genes: cobB (ATK86_5067, A0A2N3VG75)
  hydrogenobyrinate + 2 L-glutamine + 2 ATP + 2 H2O = hydrogenobyrinate a,c-diamide + 2 L-glutamate + 2 ADP + 2 phosphate + 2 H(+) [RHEA:12544]

Sub-pathway: adenosylcobalamin from cob(II)yrinate a,c-diamide
Step 2 of 7: corrinoid adenosyltransferase (EC 2.5.1.17). Genes: ATK86_1902 (A0A2N3V7G2)
  2 cob(II)yrinate a,c diamide + reduced [electron-transfer flavoprotein] + 2 ATP = 2 adenosylcob(III)yrinate a,c-diamide + 2 triphosphate + oxidized [electron-transfer flavoprotein] + 3 H(+) [RHEA:11528]
  2 cob(II)alamin + reduced [electron-transfer flavoprotein] + 2 ATP = 2 adenosylcob(III)alamin + 2 triphosphate + oxidized [electron-transfer flavoprotein] + 3 H(+) [RHEA:28671]
Step 5 of 7: adenosylcobinamide-phosphate guanylyltransferase (EC 2.7.7.62); adenosylcobinamide kinase (EC 2.7.1.156). Genes: ATK86_1387 (A0A2N3WZQ7)
  adenosylcob(III)inamide phosphate + GTP + H(+) = adenosylcob(III)inamide-GDP + diphosphate [RHEA:22712]
  adenosylcob(III)inamide + GTP = adenosylcob(III)inamide phosphate + GDP + H(+) [RHEA:15765]
  adenosylcob(III)inamide + ATP = adenosylcob(III)inamide phosphate + ADP + H(+) [RHEA:15769]
Step 7 of 7: adenosylcobinamide-GDP ribazoletransferase (EC 2.7.8.26). Genes: cobS (ATK86_1389, A0A2N3WZQ0)
  alpha-ribazole + adenosylcob(III)inamide-GDP = adenosylcob(III)alamin + GMP + H(+) [RHEA:16049]
  alpha-ribazole 5'-phosphate + adenosylcob(III)inamide-GDP = adenosylcob(III)alamin 5'-phosphate + GMP + H(+) [RHEA:23560]

Not placed at a step:
Other members. Genes: cobD (ATK86_7464, A0A2N3V4I0), ATK86_3789 (A0A2N3VCT5), cobQ (ATK86_5060, A0A2N3VG94), ATK86_6140 (A0A2N3VJ88), ATK86_6139 (A0A2N3VJ92), ATK86_6143 (A0A2N3VJA1), ATK86_6144 (A0A2N3VJA4)

Pathway: adenosylcobalamin biosynthesis (cofactor biosynthesis) in Nocardia fluminea.
